A KEGG organism pathway
Organism: Fulvitalea axinellae (Prokaryotes > Bacteria > Bacteroidota > Fulvitalea)
Derived from the reference map by orthology, which does not show that the pathway is active here.

[Reactions]
Propenoyl-CoA <=> 3-Hydroxypropionyl-CoA. 3-Hydroxypropionyl-CoA <=> Propenoyl-CoA + H2O (R03045, EC 4.2.1.17). Catalysed by 3-hydroxyacyl-CoA dehydrogenase / enoyl-CoA hydratase / 3-hydroxybutyryl-CoA epimerase: fadJ (FUAX_21040).
3-Oxopropanoate => Acetyl-CoA. 3-Oxopropanoate + CoA + NAD+ <=> Acetyl-CoA + CO2 + NADH + H+ (R00705, EC 1.2.1.18, 1.2.1.27). Catalysed by malonate-semialdehyde dehydrogenase (acetylating) / methylmalonate-semialdehyde dehydrogenase: FUAX_05390.
3-Oxopropanoate => Acetyl-CoA. 3-Oxopropanoate + CoA + NADP+ <=> Acetyl-CoA + CO2 + NADPH + H+ (R00706, EC 1.2.1.18). Catalysed by malonate-semialdehyde dehydrogenase (acetylating) / methylmalonate-semialdehyde dehydrogenase: FUAX_05390.
beta-Alanine => Pantothenate. ATP + (R)-Pantoate + beta-Alanine <=> AMP + Diphosphate + Pantothenate (R02473, EC 6.3.2.1). Catalysed by pantoate--beta-alanine ligase: panC (FUAX_01110).
L-Aspartate => beta-Alanine. L-Aspartate <=> beta-Alanine + CO2 (R00489, EC 4.1.1.11, 4.1.1.15). Catalysed by aspartate 1-decarboxylase: panD (FUAX_01100); glutamate decarboxylase: gadB (FUAX_39380).

This pathway is beta-Alanine metabolism - Fulvitalea axinellae.
KEGG pathway fax00410
Class: Metabolism > Metabolism of other amino acids
